Organism: Micromonas commoda
Source: MapMan bin assignment (PLAZA 5.0)

V-type ATPase complex (15):
MCO07G415, MCO11G691, MCO05G406, MCO11G509, MCO02G135, MCO15G659, MCO11G948, MCO15G152, MCO03G460, MCO11G333, MCO02G145, MCO14G059, MCO10G142, MCO09G349, MCO01G616

P-type ATPase superfamily (17):
MCO03G244, MCO16G616, MCO05G496, MCO14G238, MCO02G030, MCO03G434, MCO03G400, MCO09G590, MCO01G703, MCO07G344, MCO05G192, MCO04G314, MCO15G187, MCO15G256, MCO14G504, MCO14G171, MCO06G254

ABC superfamily (21):
MCO02G068, MCO02G235, MCO02G363, MCO03G181, MCO03G240, MCO04G326, MCO05G010, MCO05G572, MCO09G102, MCO10G098, MCO11G666, MCO11G838, MCO12G131, MCO12G148, MCO12G438, MCO13G518, MCO13G634, MCO14G501, MCO14G550, MCO15G012, MCO16G651

VHP PPase family (3):
MCO09G809, MCO15G560, MCO05G589

MapMan bin: Solute transport > primary active transport
Identifier: 24.1
Parent bin: Solute transport
Child terms with annotated genes: Solute transport > primary active transport > V-type ATPase complex (15); Solute transport > primary active transport > P-type ATPase superfamily (17); Solute transport > primary active transport > ABC superfamily (21); Solute transport > primary active transport > VHP PPase family (3)
